Methylglyoxal degradation in Stenotrophomonas koreensis

Class: Secondary metabolite metabolism. Proteins placed by automatic annotation (unreviewed entries).

Sub-pathway: (R)-lactate from methylglyoxal
Step 1 of 2: lactoylglutathione lyase (EC 4.4.1.5). Genes: ABB25_00015 (A0A0R0BV38)
  (R)-S-lactoylglutathione = methylglyoxal + glutathione [RHEA:19069]
Step 2 of 2: hydroxyacylglutathione hydrolase (EC 3.1.2.6). Genes: gloB (ABB25_12310, A0A0R0BNT6)
  an S-(2-hydroxyacyl)glutathione + H2O = a 2-hydroxy carboxylate + glutathione + H(+) [RHEA:21864]
